Path2Models BMID000000142552: Galactose metabolism
Organism: Verticillium albo-atrum (strain VaMs.102 / ATCC MYA-4576 / FGSC 10136)
24 reactions and 17 genes.
The model assigns no subsystems; reactions are grouped by the KEGG pathway of their KEGG reaction, so a group may be only a fragment of its pathway. Arrows are two-way because the pipeline did not curate directions.

1. alpha-D-Glucose 1-phosphate 1,6-phosphomutase, EC 5.4.2.10, 5.4.2.2, 5.4.2.5, 5.4.2.6, 5.4.2.8
   alpha-D-glucose 6-phosphate(2-) <-> alpha-D-glucose 1-phosphate(2-)  (intracellular)
   Genes: VDBG_06171
   KEGG R00959

2. UTP:alpha-D-glucose-1-phosphate uridylyltransferase, EC 2.7.7.9
   H(+) + diphosphate(3-) + UDP-D-glucose(2-) <-> H(+) + UTP (3-) + alpha-D-glucose 1-phosphate(2-)  (intracellular)
   Genes: VDBG_05863
   KEGG R00289

3. UDP-glucose:alpha-D-galactose-1-phosphate uridylyltransferase, EC 2.7.7.12
   alpha-D-galactose 1-phosphate(2-) + UDP-D-glucose(2-) <-> alpha-D-glucose 1-phosphate(2-) + UDP-alpha-D-galactose  (intracellular)
   Genes: VDBG_01137
   KEGG R00955

4. UDP-glucose 4-epimerase, EC 5.1.3.2
   UDP-D-glucose(2-) <-> UDP-alpha-D-galactose  (intracellular)
   Genes: VDBG_01267
   KEGG R00291

5. UTP:alpha-D-galactose-1-phosphate uridylyltransferase, EC 2.7.7.10
   H(+) + diphosphate(3-) + UDP-alpha-D-galactose <-> H(+) + UTP (3-) + alpha-D-galactose 1-phosphate(2-)  (intracellular)
   Genes: VDBG_01137
   KEGG R00502

6. ATP:D-galactose 1-phosphotransferase, EC 2.7.1.6
   H(+) + alpha-D-galactose 1-phosphate(2-) + ADP <-> ATP + D-galactopyranose  (intracellular)
   Genes: VDBG_06407
   KEGG R01092

7. R03634, EC 3.2.1.22
   raffinose + D-galactopyranose <-> stachyose + H2O  (intracellular)
   Genes: VDBG_05826 or VDBG_06077 or VDBG_07651 or VDBG_09523
   KEGG R03634, R06152

8. Stachyose fructohydrolase, EC 3.2.1.26
   stachyose + H2O <-> beta-D-fructofuranose + manninotriose  (intracellular)
   Genes: VDBG_02880 or VDBG_07982
   KEGG R03635, R06101

9. R05549, EC 3.2.1.22
   melibiose + D-galactopyranose <-> manninotriose + H2O  (intracellular)
   Genes: VDBG_05826 or VDBG_06077 or VDBG_07651 or VDBG_09523
   KEGG R05549, R06096

10. sucrose glucohydrolase, EC 3.2.1.10, 3.2.1.20, 3.2.1.26, 3.2.1.48
   sucrose + H2O <-> beta-D-fructofuranose + D-glucopyranose  (intracellular)
   Genes: VDBG_08058
   KEGG R00801, R06087

11. Raffinose fructohydrolase, EC 3.2.1.26
   H2O + raffinose <-> melibiose + beta-D-fructofuranose  (intracellular)
   Genes: VDBG_02880 or VDBG_07982
   KEGG R02410, R06100

12. melibiose galactohydrolase, EC 3.2.1.20, 3.2.1.22
   melibiose + H2O <-> D-glucopyranose + D-galactopyranose  (intracellular)
   Genes: VDBG_05826 or VDBG_06077 or VDBG_07651 or VDBG_09523
   KEGG R01101, R06091

13. Raffinose galactohydrolase, EC 3.2.1.22
   H2O + raffinose <-> sucrose + D-galactopyranose  (intracellular)
   Genes: VDBG_05826 or VDBG_06077 or VDBG_07651 or VDBG_09523
   KEGG R01103, R06070

14. Galactosylglycerol galactohydrolase, EC 3.2.1.22
   H2O + 3-beta-D-galactosyl-sn-glycerol <-> alditol + D-galactopyranose  (intracellular)
   Genes: VDBG_05826 or VDBG_06077 or VDBG_07651 or VDBG_09523
   KEGG R01104

15. Epimelibiose galactohydrolase, EC 3.2.1.22
   H2O + Epimelibiose <-> D-mannopyranose + D-galactopyranose  (intracellular)
   Genes: VDBG_05826 or VDBG_06077 or VDBG_07651 or VDBG_09523
   KEGG R01329, R06142

16. Melibiitol galactohydrolase, EC 3.2.1.22
   H2O + 1-O-β-D-glucopyranosyl-D-mannitol <-> D-glucitol + D-galactopyranose  (intracellular)
   Genes: VDBG_05826 or VDBG_06077 or VDBG_07651 or VDBG_09523
   KEGG R02926

17. 3-O-alpha-D-Galactosyl-1D-myo-inositol galactohydrolase, EC 3.2.1.22
   H2O + alpha-D-galactosyl-(1->3)-1D-myo-inositol <-> myo-inositol + D-galactopyranose  (intracellular)
   Genes: VDBG_05826 or VDBG_06077 or VDBG_07651 or VDBG_09523
   KEGG R01194, R06093

18. UTP:D-Tagatose 6-phosphate 1-phosphotransferase, EC 2.7.1.11
   2 H(+) + D-tagatose 1,6-bisphosphate + UDP <-> UTP (3-) + D-tagatofuranose 6-phosphate(2-)  (intracellular)
   Genes: VDBG_01664
   KEGG R03238

19. ATP:D-tagatose-6-phosphate 1-phosphotransferase, EC 2.7.1.11, 2.7.1.144, 2.7.1.145, 2.7.1.56
   H(+) + D-tagatose 1,6-bisphosphate + ADP <-> ATP + D-tagatofuranose 6-phosphate(2-)  (intracellular)
   Genes: VDBG_01664
   KEGG R03236

20. CTP:D-Tagatose 6-phosphate 1-phosphotransferase, EC 2.7.1.11
   2 H(+) + D-tagatose 1,6-bisphosphate + CDP <-> CTP(3-) + D-tagatofuranose 6-phosphate(2-)  (intracellular)
   Genes: VDBG_01664
   KEGG R03237

21. ITP:D-Tagatose 6-phosphate 1-phosphotransferase, EC 2.7.1.11
   2 H(+) + D-tagatose 1,6-bisphosphate + IDP <-> ITP(3-) + D-tagatofuranose 6-phosphate(2-)  (intracellular)
   Genes: VDBG_01664
   KEGG R03239

22. ATP:alpha-D-glucose 6-phosphotransferase, EC 2.7.1.1, 2.7.1.2
   H(+) + alpha-D-glucose 6-phosphate(2-) + ADP <-> ATP + alpha-D-glucose  (intracellular)
   Genes: VDBG_01639 or VDBG_04542 or VDBG_08000
   KEGG R01786

23. alpha-D-Glucose 6-phosphate phosphohydrolase, EC 3.1.3.9
   H2O + alpha-D-glucose 6-phosphate(2-) <-> phosphate + alpha-D-glucose  (intracellular)
   Genes: VDBG_01639 or VDBG_04542 or VDBG_08000
   KEGG R01788

24. D-Galactonate hydro-lyase, EC 4.2.1.6
   D-galactonate <-> 2-dehydro-3-deoxy-D-galactonate + H2O  (intracellular)
   Genes: VDBG_07787
   KEGG R03033